Carbohydrates and related molecules in Actinobaculum suis DSM 20639
Subsystem of EMBL GEMs Actinobaculum suis DSM 20639, a genome-scale metabolic model of Actinobaculum suis DSM 20639. It holds 3 reactions and 1 gene.
The model file names no subsystems; reactions are grouped by the subsystem or pathway that their identifiers have in BiGG, VMH, KEGG or MetaCyc, so a group may be only a fragment of its pathway.

- L-Arabinose + H+ + NADPH ⇌ NADP+ + L Arabinitol in the cytosol. Arabinose reductase (EC 1.1.1.2, 1.1.1.21), encoded by WP_049619709.1.
- ATP + D Gluconate → 6-Phospho-D-gluconate + ADP + H+ in the cytosol. Gluconokinase (EC 2.7.1.12), no gene assigned.
- H+ + L-tartrate → CO2 + (R)-Glycerate in the cytosol. Tartrate decarboxylase (EC 4.1.1.73), no gene assigned.